Organism: Hypsizygus marmoreus. Proteins placed by automatic annotation (unreviewed entries).

Other members. Genes: gpt (Hypma_001474, A0A369K0X6)

Pathway: L-alanine degradation via transaminase pathway (amino-acid degradation) in Hypsizygus marmoreus.
